Siroheme biosynthesis in Vibrio azureus NBRC 104587

Class: Porphyrin-containing compound metabolism. Proteins placed by automatic annotation (unreviewed entries).

Sub-pathway: sirohydrochlorin from precorrin-2
Step 1 of 1: precorrin-2 dehydrogenase (EC 1.3.1.76). Genes: cysG (VAZ01S_050_00360, U3C5N9)
  precorrin-2 + NAD(+) = sirohydrochlorin + NADH + 2 H(+) [RHEA:15613]

Not placed at a step:
Other members. Genes: VAZ01S_020_00110 (U3C0U4)
